Aminobenzoate degradation - Pectobacterium punjabense
KEGG pathway ppuj00627
Organism: Pectobacterium punjabense (Prokaryotes > Bacteria > Enterobacteria > Pectobacterium)
Projected from a reference pathway through KEGG orthologs, so not all of it need apply to this organism.
Class: Metabolism > Xenobiotics biodegradation and metabolism

## Reactions
Benzoyl phosphate => Benzoate. Benzoyl phosphate + H2O <=> Benzoate + Orthophosphate (R01421, EC 3.6.1.7). Catalysed by acylphosphatase: E2566_13185.
Phenol => 4-Hydroxybenzoate. 4-Hydroxybenzoate <=> Phenol + CO2 (R01238, EC 4.1.1.61). Catalysed by flavin prenyltransferase: E2566_14585.
3-Hydroxy-5-oxohexanoate => 3-Hydroxy-5-oxohexanoyl-CoA. 3-Hydroxy-5-oxohexanoate + Acetyl-CoA <=> 3-Hydroxy-5-oxohexanoyl-CoA + Acetate (R07832, EC 2.8.3.8). Catalysed by acetate CoA/acetoacetate CoA-transferase alpha subunit: atoD (E2566_06470).

## Other genes on the map
E2566_06465: CoA transferase subunit
